Merdicola_faecigallinarum_corn_gapFilled_adapted (ParkinsonLab/Chicken_microbiome): streptomycin biosynthesis
Organism: Candidatus Merdicola faecigallinarum
5 reactions and 2 genes.

- Glucose-1-phosphate ⇌ D-glucose-6-phosphate in the cytosol. alpha-D-Glucose 1-phosphate 1,6-phosphomutase (EC 5.4.2.2, 2.7.5.1), encoded by k141_192_7691_6147.
- Ribose 1-phosphate ⇌ ribose-5-phosphate in the cytosol. D-Ribose 1,5-phosphomutase (EC 5.4.2.7, 2.7.5.6), encoded by k141_192_7691_6147 or k141_193_14796_15965.
- alpha-D-Hexose 1-phosphate ⇌ alpha-D-Hexose 6-phosphate in the cytosol. alpha-D-Hexose 1-phosphate 1,6-phosphomutase (EC 5.4.2.2, 2.7.5.1), encoded by k141_192_7691_6147.
- Glucose-1-phosphate ⇌ beta-D-Glucose 6-phosphate in the cytosol. alpha-D-glucose 1,6-phosphomutase (EC 5.4.2.2, 2.7.5.1), encoded by k141_192_7691_6147.
- Ribose 1-phosphate ⇌ alpha-D-Ribose 5-phosphate in the cytosol. D-Ribose 1,5-phosphomutase (EC 5.4.2.7, 2.7.5.6), encoded by k141_192_7691_6147 or k141_193_14796_15965.